Pathway: RNA degradation - Corynebacterium aquilae
KEGG pathway caqu03018
Organism: Corynebacterium aquilae (Prokaryotes > Bacteria > Actinomycetota > Corynebacterium)
Derived from the reference map by orthology, which does not show that the pathway is active here.
Class: Genetic Information Processing > Folding, sorting and degradation

Genes:
* eno (CAQU_04360): enolase [K01689; EC 4.2.1.11]
* CAQU_07560: polynucleotide phosphorylase [K00962; EC 2.7.7.8]
* CAQU_05030: DEAD/DEAH box helicase [K05592; EC 5.6.2.7]
* CAQU_05175: transcription termination factor Rho [K03628]
* CAQU_07540: ribonuclease J [K12574; EC 3.1.-.-]
* dnaK (CAQU_11450): molecular chaperone DnaK [K04043]
* groEL (CAQU_02275): molecular chaperone GroEL [K04077; EC 5.6.1.7]
* groEL (CAQU_11135): molecular chaperone GroEL [K04077; EC 5.6.1.7]
* CAQU_04000: hypothetical protein [K22468; EC 2.7.4.34]
* CAQU_11105: polyphosphate kinase [K22468; EC 2.7.4.34]
* CAQU_12625: poly(A) polymerase PcnA [K00974; EC 2.7.7.72, 3.1.3.-, 3.1.4.-]
